Selenocysteinyl-tRNA(Sec) biosynthesis in Corallococcus exercitus

Class: Aminoacyl-tRNA biosynthesis. Proteins placed by automatic annotation (unreviewed entries).

Sub-pathway: L-seryl-tRNA(Sec) from L-serine and tRNA(Sec)
Step 1 of 1: serine--tRNA ligase (EC 6.1.1.11). Genes: serS (HMI49_38365, A0A3A8H7R5)
  tRNA(Sec) + L-serine + ATP = L-seryl-tRNA(Sec) + AMP + diphosphate + H(+) [RHEA:42580]
  tRNA(Ser) + L-serine + ATP = L-seryl-tRNA(Ser) + AMP + diphosphate + H(+) [RHEA:12292]

Sub-pathway: selenocysteinyl-tRNA(Sec) from L-seryl-tRNA(Sec) (bacterial route)
Step 1 of 1: L-seryl-tRNA(Sec) selenium transferase (EC 2.9.1.1). Genes: selA (HMI49_21120, A0A7Y4KKY3)
  L-seryl-tRNA(Sec) + selenophosphate + H(+) = L-selenocysteinyl-tRNA(Sec) + phosphate [RHEA:22728]
